# Solute transport > carrier-mediated transport > DMT superfamily > NST-TPT group > nucleotide sugar transporter (CSTLP)

Organism: Gossypium hirsutum
Source: MapMan bin assignment (PLAZA 5.0)

Genes assigned to this bin (7):
- Gohir.D04G152000
- Gohir.A04G111700
- Gohir.A13G064400
- Gohir.D11G099900
- Gohir.D12G114200
- Gohir.A11G094900
- Gohir.A12G110900

Identifier: 24.2.1.1.7
Parent bin: Solute transport > carrier-mediated transport > DMT superfamily > NST-TPT group
